Organism: Neisseria wadsworthii 9715. Proteins placed by automatic annotation (unreviewed entries).

Sub-pathway: D-glycero-alpha-D-manno-heptose 7-phosphate and D-glycero-beta-D-manno-heptose 7-phosphate from sedoheptulose 7-phosphate
Step 1 of 1: D-sedoheptulose-7-phosphate isomerase (EC 5.3.1.28). Genes: gmhA (HMPREF9370_2136, G4CSQ4)
  2 D-sedoheptulose 7-phosphate = D-glycero-alpha-D-manno-heptose 7-phosphate + D-glycero-beta-D-manno-heptose 7-phosphate [RHEA:27489]

Pathway: D-glycero-D-manno-heptose 7-phosphate biosynthesis (carbohydrate biosynthesis) in Neisseria wadsworthii 9715.
